Organism: Rhododendron williamsianum. Proteins placed by automatic annotation (unreviewed entries).

Member: tRNA 4-demethylwyosine synthase (AdoMet-dependent) (EC 4.1.3.44). Genes: C3L33_09519 (A0A6A4LQ14)
  N(1)-methylguanosine(37) in tRNA(Phe) + pyruvate + S-adenosyl-L-methionine = 4-demethylwyosine(37) in tRNA(Phe) + 5'-deoxyadenosine + L-methionine + CO2 + H2O [RHEA:36347]
Member: tRNA(Phe) (4-demethylwyosine(37)-C(7)) aminocarboxypropyltransferase (EC 2.5.1.114). Genes: C3L33_06420 (A0A6A4M007)
  4-demethylwyosine(37) in tRNA(Phe) + S-adenosyl-L-methionine = 4-demethyl-7-[(3S)-3-amino-3-carboxypropyl]wyosine(37) in tRNA(Phe) + S-methyl-5'-thioadenosine + H(+) [RHEA:36355]
Other members. Genes: C3L33_19130 (A0A6A4L1K6)

Pathway: wybutosine-tRNA(Phe) biosynthesis (trna modification) in Rhododendron williamsianum.
